Integrin signaling - Beta vulgaris (sugar beet)
KEGG pathway bvg04518
Organism: Beta vulgaris (sugar beet) (Eukaryotes > Plants > Eudicots > Goosefoot family)
Projected from a reference pathway through KEGG orthologs, so not all of it need apply to this organism.
Only part of this genome's gene assignments is listed here.

Genes:
* LOC104896931 (104896931): shaggy-related protein kinase kappa [K03083; EC 2.7.11.26]
* 104894224: rac-like GTP-binding protein 3 [K04392]
* 104895157: rac-like GTP-binding protein RHO1 [K04392]
* 104900599: rac-like GTP-binding protein RAC13 [K04392]
* 104902245: rac-like GTP-binding protein ARAC7 [K04392]
* 104903926: rac-like GTP-binding protein 5 [K04392]
* 104905609: rac-like GTP-binding protein 5 [K04392]
* LOC104904834 (104904834): serine/threonine-protein kinase TOR [K07203; EC 2.7.11.1]
